Organism: Rhizobium grahamii. Proteins placed by automatic annotation (unreviewed entries).

Sub-pathway: CDP-diacylglycerol from sn-glycerol 3-phosphate
Step 3 of 3: phosphatidate cytidylyltransferase (EC 2.7.7.41). Genes: FZ934_06000 (A0A5Q0C7S4)
  a 1,2-diacyl-sn-glycero-3-phosphate + CTP + H(+) = a CDP-1,2-diacyl-sn-glycerol + diphosphate [RHEA:16229]

Pathway: CDP-diacylglycerol biosynthesis (phospholipid metabolism) in Rhizobium grahamii.
